Organism: Advenella mimigardefordensis DPN7. Proteins placed by automatic annotation (unreviewed entries).

Other members. Genes: efp (MIM_c13090, W0P9J7)

Pathway: polypeptide chain elongation (protein biosynthesis) in Advenella mimigardefordensis DPN7.
